TRNA-queuosine biosynthesis in Skermanella aerolata

Class: tRNA modification. Proteins placed by automatic annotation (unreviewed entries).

Member: preQ1 synthase (EC 1.7.1.13). Genes: queF (SAE02_28070, A0A512DQC7)
  7-aminomethyl-7-carbaguanine + 2 NADP(+) = 7-cyano-7-carbaguanine + 2 NADPH + 3 H(+) [RHEA:13409]
Member: tRNA-guanosine(34) preQ1 transglycosylase (EC 2.4.2.29). Genes: tgt (SAE02_28080, A0A512DR44)
  7-aminomethyl-7-carbaguanine + guanosine(34) in tRNA = 7-aminomethyl-7-carbaguanosine(34) in tRNA + guanine [RHEA:24104]
Member: S-adenosylmethionine:tRNA ribosyltransferase-isomerase (EC 2.4.99.17). Genes: queA (SAE02_28090, A0A512DQA4)
  7-aminomethyl-7-carbaguanosine(34) in tRNA + S-adenosyl-L-methionine = epoxyqueuosine(34) in tRNA + adenine + L-methionine + 2 H(+) [RHEA:32155]
Member: epoxyqueuosine reductase (EC 1.17.99.6). Genes: queG (SAE02_28060, A0A512DQ93)
  epoxyqueuosine(34) in tRNA + AH2 = queuosine(34) in tRNA + A + H2O [RHEA:32159]
